A KEGG organism pathway
Organism: Pieris napi (green-veined white) (Eukaryotes > Animals > Insects > Lepidoptera)
Genes are placed on KEGG's reference pathway by orthology. The organism may not use every step.

Genes
* mRpS2 (125051911): 28S ribosomal protein S2, mitochondrial [K02967]
* mRpS5 (125054315): 28S ribosomal protein S5, mitochondrial [K02988]
* mRpS6 (125061587): probable 28S ribosomal protein S6, mitochondrial [K02990]
* mRpS7 (125057467): 28S ribosomal protein S7, mitochondrial [K02992]
* mRpS9 (125060425): 28S ribosomal protein S9, mitochondrial [K02996]
* mRpS10 (125063586): 28S ribosomal protein S10, mitochondrial [K02946]
* mRpS11 (125059481): 28S ribosomal protein S11, mitochondrial [K02948]
* mRpS12 (125051487): 40S ribosomal protein S12, mitochondrial [K02950]
* mRpS14 (125060119): 28S ribosomal protein S14, mitochondrial [K02954]
* mRpS16 (125052934): probable 28S ribosomal protein S16, mitochondrial [K02959]
* mRpS17 (125049147): 28S ribosomal protein S17, mitochondrial [K02961]
* mRpS18A (125048718): 28S ribosomal protein S18a, mitochondrial [K02963]
* mRpS18C (125063512): 28S ribosomal protein S18c, mitochondrial [K02963]
* mRpS21 (125052767): 28S ribosomal protein S21, mitochondrial [K02970]
* RpS2 (125059062): 40S ribosomal protein S2 [K02981]
* RpS3 (125061676): 40S ribosomal protein S3 [K02985]
* RpS3A (125055016): 40S ribosomal protein S3a [K02984]
* RpS5 (125055687): 40S ribosomal protein S5 [K02989]
* RpS6 (125050128): 40S ribosomal protein S6 [K02991]
* RpS7 (125059620): 40S ribosomal protein S7 [K02993]
* RpS8 (125060306): 40S ribosomal protein S8 [K02995]
* RpS9 (125057158): 40S ribosomal protein S9 [K02997]
* RpS10b (125061237): 40S ribosomal protein S10 [K02947]
* RpS11 (125059304): 40S ribosomal protein S11 isoform X1 [K02949]
* RpS12 (125059790): 40S ribosomal protein S12 [K02951]
* RpS13 (125052375): 40S ribosomal protein S13 [K02953]
* RpS14 (125063582): 40S ribosomal protein S14 [K02955]
* RpS15 (125050415): 40S ribosomal protein S15 [K02958]
* RpS15A (125052839): 40S ribosomal protein S15Aa [K02957]
* RpS16 (125051497): 40S ribosomal protein S16 [K02960]
* RpS17 (125050597): 40S ribosomal protein S17 [K02962]
* RpS18 (125056921): 40S ribosomal protein S18 [K02964]
* RpS19a (125057086): 40S ribosomal protein S19a [K02966]
* RpS20 (125050328): 40S ribosomal protein S20 [K02969]
* RpS21 (125062686): 40S ribosomal protein S21 [K02971]
* RpS23 (125063161): 40S ribosomal protein S23 [K02973]
* RpS24 (125049654): 40S ribosomal protein S24 [K02974]
* RpS25 (125054417): 40S ribosomal protein S25 [K02975]
* RpS26 (125060650): 40S ribosomal protein S26 [K02976]
* RpS27 (125054035): 40S ribosomal protein S27 [K02978]
* RpS27A (125052184): ubiquitin-40S ribosomal protein S27a [K02977]
* RpS28b (125057271): 40S ribosomal protein S28 [K02979]
* RpS29 (125049366): 40S ribosomal protein S29 [K02980]
* RpS30 (125052750): FAU ubiquitin-like and ribosomal protein S30 [K02983]
* sta (125055211): 40S ribosomal protein SA [K02998]
* mRpL1 (125058003): 50S ribosomal protein L1 [K02863]
* mRpL2 (125050217): 39S ribosomal protein L2, mitochondrial [K02886]
* mRpL3 (125056121): 39S ribosomal protein L3, mitochondrial [K02906]
* mRpL4 (125052486): 39S ribosomal protein L4, mitochondrial [K02926]
* mRpL12 (125049801): 54S ribosomal protein L12, mitochondrial [K02935]
* mRpL9 (125055393): 39S ribosomal protein L9, mitochondrial [K02939]
* mRpL11 (125051033): 39S ribosomal protein L11, mitochondrial [K02867]
* mRpL13 (125054182): 39S ribosomal protein L13, mitochondrial [K02871]
* mRpL14 (125060115): 39S ribosomal protein L14, mitochondrial [K02874]
* mRpL15 (125056914): 39S ribosomal protein L15, mitochondrial [K02876]
* mRpL16 (125052923): 39S ribosomal protein L16, mitochondrial [K02878]
* mRpL17 (125051739): 39S ribosomal protein L17, mitochondrial [K02879]
* mRpL18 (125061715): 39S ribosomal protein L18, mitochondrial [K02881]
* mRpL19 (125051786): 39S ribosomal protein L19, mitochondrial [K02884]
* mRpL20 (125056128): 39S ribosomal protein L20, mitochondrial [K02887]
* mRpL21 (125049284): 39S ribosomal protein L21, mitochondrial [K02888]
* mRpL22 (125061405): 39S ribosomal protein L22, mitochondrial [K02890]
* mRpL23 (125050557): probable 39S ribosomal protein L23, mitochondrial [K02892]
* mRpL24 (125053042): probable 39S ribosomal protein L24, mitochondrial [K02895]
* mRpL27 (125059383): 39S ribosomal protein L27, mitochondrial [K02899]
* mRpL28 (125061229): 39S ribosomal protein L28, mitochondrial [K02902]
* mRpL30 (125056053): 39S ribosomal protein L30, mitochondrial [K02907]
* mRpL32 (125052993): 39S ribosomal protein L32, mitochondrial [K02911]
* mRpL33 (125052061): 39S ribosomal protein L33, mitochondrial [K02913]
* mRpL34 (125050370): 39S ribosomal protein L34, mitochondrial [K02914]
* mRpL35 (125054334): 39S ribosomal protein L35, mitochondrial isoform X1 [K02916]
* RpL3 (125056401): 60S ribosomal protein L3 [K02925]
* RpL4 (125061105): 60S ribosomal protein L4 [K02930]
* RpL5 (125055694): 60S ribosomal protein L5 [K02932]
* RpL6 (125059608): 60S ribosomal protein L6 [K02934]
* RpL7 (125059788): 60S ribosomal protein L7 [K02937]
* RpL7A (125063241): 60S ribosomal protein L7a [K02936]
* RpL8 (125061779): 60S ribosomal protein L8 [K02938]
* RpL9 (125054997): 60S ribosomal protein L9 [K02940]
* RpL10 (125049893): 60S ribosomal protein L10 [K02866]
* RpL10Ab (125060267): 60S ribosomal protein L10a [K02865]
* RpL11 (125060673): 60S ribosomal protein L11 [K02868]
* RpL12 (125050466): 60S ribosomal protein L12 [K02870]
* RpL13 (125052186): 60S ribosomal protein L13 [K02873]
* RpL13A (125060868): 60S ribosomal protein L13a [K02872]
* RpL14 (125048586): 60S ribosomal protein L14 [K02875]
* RpL15 (125049445): 60S ribosomal protein L15 [K02877]
* RpL17 (125050244): 60S ribosomal protein L17 [K02880]
* RpL18 (125057532): 60S ribosomal protein L18 [K02883]
* RpL18A (125058582): 60S ribosomal protein L18a [K02882]
* RpL19 (125059495): 60S ribosomal protein L19 [K02885]
* RpL21 (125057736): 60S ribosomal protein L21 [K02889]
* RpL22 (125051084): 60S ribosomal protein L22-like [K02891]
* RpL23 (125057062): 60S ribosomal protein L23 [K02894]
* RpL23A (125053043): 60S ribosomal protein L23a [K02893]
* RpL24 (125063566): 60S ribosomal protein L24 [K02896]
* RpL24-like (125050505): probable ribosome biogenesis protein RLP24 [K02896]
* RpL26 (125059900): 60S ribosomal protein L26 [K02898]
* RpL27 (125048825): 60S ribosomal protein L27 [K02901]
* RpL27A (125058128): 60S ribosomal protein L27a [K02900]
* RpL28 (125051520): 60S ribosomal protein L28 [K02903]
* RpL29 (125057921): 60S ribosomal protein L29 [K02905]
* RpL30 (125061864): 60S ribosomal protein L30 [K02908]
* RpL31 (125061508): 60S ribosomal protein L31 [K02910]
* RpL32 (125058569): 60S ribosomal protein L32 [K02912]
* RpL34 (125060902): 60S ribosomal protein L34 [K02915]
* RpL35 (125056647): 60S ribosomal protein L35 [K02918]
* RpL35A (125051096): 60S ribosomal protein L35a [K02917]
* RpL36 (125050483): 60S ribosomal protein L36 [K02920]
* RpL37-1 (125055732): 60S ribosomal protein L37 [K02922]
* RpL37A (125063132): 60S ribosomal protein L37a [K02921]
* RpL38 (125057839): 60S ribosomal protein L38 [K02923]
* RpL39 (125061352): 60S ribosomal protein L39 [K02924]
* RpL40 (125052470): ubiquitin-60S ribosomal protein L40 [K02927]
* RpL36A (125055456): 60S ribosomal protein L44 [K02929]
* RpLP0 (125050917): 60S acidic ribosomal protein P0 [K02941]
* RpLP1 (125060120): 60S acidic ribosomal protein P1 [K02942]
* RpLP2 (125053984): 60S acidic ribosomal protein P2 [K02943]
* 125058958: small subunit ribosomal RNA [K01979]
* 125058971: large subunit ribosomal RNA [K01982]

The pathway described above: Ribosome - Pieris napi (green-veined white)
KEGG pathway pnap03010
Class: Genetic Information Processing > Translation
